Pathway: Atrazine degradation - Streptomyces antimycoticus
KEGG pathway sant00791
Organism: Streptomyces antimycoticus (Prokaryotes > Bacteria > Actinomycetota > Streptomyces)
Derived from the reference map by orthology, which does not show that the pathway is active here.
Only part of this genome's gene assignments is listed here.
Class: Metabolism > Xenobiotics biodegradation and metabolism

## Reactions
- Urea => CO2. Urea + H2O <=> CO2 + 2 Ammonia (R00131, EC 3.5.1.5). Catalysed by urease subunit alpha: QR300_06835; urease subunit beta: QR300_06840; urease subunit gamma: QR300_06845.
- Urea => HCO3-. Urea + 2 H2O <=> HCO3- + 2 Ammonia (R13420, EC 3.5.1.5). Catalysed by urease subunit alpha: QR300_06835; urease subunit beta: QR300_06840; urease subunit gamma: QR300_06845.
